A KEGG organism pathway
Organism: Penicillium digitatum (Eukaryotes > Fungi > Ascomycetes > Eurotiomycetes)
Derived from the reference map by orthology, which does not show that the pathway is active here.

[Genes]
* PDIP_59840: Protein kinase [K02677; EC 2.7.11.13]

The pathway described above: Neuroactive ligand signaling - Penicillium digitatum
KEGG pathway pdp04082
Class: Environmental Information Processing > Signaling molecules and interaction

Neuroactive ligand signaling is a process where receptors and ligands on the cell membrane initiate intracellular signaling pathways. It plays a crucial role in the development of various brain disorders.
